Organism: Metabacillus litoralis. Proteins placed by automatic annotation (unreviewed entries).

Member: gamma-glutamyltransferase (EC 2.3.2.2); glutathione gamma-glutamate hydrolase (EC 3.4.19.13). Genes: A6K24_07655 (A0A179SUK0)
  an N-terminal (5-L-glutamyl)-[peptide] + an alpha-amino acid = 5-L-glutamyl amino acid + an N-terminal L-alpha-aminoacyl-[peptide] [RHEA:23904]
  an S-substituted glutathione + H2O = an S-substituted L-cysteinylglycine + L-glutamate [RHEA:59468]
  glutathione + H2O = L-cysteinylglycine + L-glutamate [RHEA:28807]

Pathway: glutathione metabolism (sulfur metabolism) in Metabacillus litoralis.
